A KEGG organism pathway
Organism: Halorubrum lacusprofundi (Prokaryotes > Archaea > Methanobacteriota > Halorubrum)
Projected from a reference pathway through KEGG orthologs, so not all of it need apply to this organism.

Reaction sequence 1:
Step 1: L-Glutamine => Carbamoyl phosphate. 2 ATP + L-Glutamine + HCO3- + H2O <=> 2 ADP + Orthophosphate + L-Glutamate + Carbamoyl phosphate (R00575, EC 6.3.5.5). Catalysed by carbamoyl-phosphate synthase large subunit: Hlac_1720; carbamoyl-phosphate synthase small subunit: Hlac_2325.
Step 2: Carbamoyl phosphate => N-Carbamoyl-L-aspartate. Carbamoyl phosphate + L-Aspartate <=> Orthophosphate + N-Carbamoyl-L-aspartate (R01397, EC 2.1.3.2). Catalysed by aspartate carbamoyltransferase catalytic subunit: Hlac_1285; aspartate carbamoyltransferase regulatory subunit: Hlac_1284.
Step 3: N-Carbamoyl-L-aspartate <=> (S)-Dihydroorotate. (S)-Dihydroorotate + H2O <=> N-Carbamoyl-L-aspartate (R01993, EC 3.5.2.3). Catalysed by dihydroorotase: Hlac_2077.
Step 4: (S)-Dihydroorotate <=> Orotate. (S)-Dihydroorotate + Quinone <=> Orotate + Hydroquinone (R01868, EC 1.3.5.2). Catalysed by dihydroorotate dehydrogenase: Hlac_0019.
Step 5: Orotate + 5-Phospho-alpha-D-ribose 1-diphosphate <=> Orotidine 5'-phosphate. Orotidine 5'-phosphate + Diphosphate <=> Orotate + 5-Phospho-alpha-D-ribose 1-diphosphate (R01870, EC 2.4.2.10). Catalysed by orotate phosphoribosyltransferase: Hlac_0584.
Step 6: Orotidine 5'-phosphate => UMP. Orotidine 5'-phosphate <=> UMP + CO2 (R00965, EC 4.1.1.23). Catalysed by orotidine-5'-phosphate decarboxylase: Hlac_1586.

Reaction sequence 2:
Step 1: UDP => dUDP. dUDP + Thioredoxin disulfide + H2O <=> Thioredoxin + UDP (R02018, EC 1.17.4.1). Catalysed by ribonucleoside-diphosphate reductase alpha chain: Hlac_2375, Hlac_2944; ribonucleoside-diphosphate reductase beta chain: Hlac_2945.
Step 2: dUDP <=> dUTP. ATP + dUDP <=> ADP + dUTP (R02331, EC 2.7.4.6). Catalysed by nucleoside-diphosphate kinase: Hlac_1845.
Step 3: dUTP => dUMP. dUTP + H2O <=> dUMP + Diphosphate (R02100, EC 3.6.1.23). Catalysed by dUTP diphosphatase: Hlac_0097.
Step 4: dUMP => dTMP. dUMP + 5,10-Methylenetetrahydrofolate <=> Dihydrofolate + dTMP (R02101, EC 2.1.1.45). Catalysed by thymidylate synthase: Hlac_2166.
Step 5: dTMP => dTDP. ATP + dTMP <=> ADP + dTDP (R02094, EC 2.7.4.9). Catalysed by dTMP kinase: Hlac_1888.
Step 6: dTDP <=> dTTP. ATP + dTDP <=> ADP + dTTP (R02093, EC 2.7.4.6). Catalysed by nucleoside-diphosphate kinase: Hlac_1845.

Reaction sequence 3:
Step 1: UMP <=> UDP. ATP + UMP <=> ADP + UDP (R00158, EC 2.7.4.22). Catalysed by uridylate kinase: Hlac_2386.
Step 2: UDP <=> UTP. ATP + UDP <=> ADP + UTP (R00156, EC 2.7.4.6). Catalysed by nucleoside-diphosphate kinase: Hlac_1845.
Step 3: UTP => CTP. ATP + UTP + Ammonia <=> ADP + Orthophosphate + CTP (R00571, EC 6.3.4.2). Catalysed by CTP synthase: Hlac_2594. Alternatively: ATP + UTP + L-Glutamine + H2O <=> ADP + Orthophosphate + CTP + L-Glutamate (R00573, EC 6.3.4.2). Catalysed by CTP synthase: Hlac_2594.
Step 4: CTP <=> CDP. ATP + CDP <=> ADP + CTP (R00570, EC 2.7.4.6). Catalysed by nucleoside-diphosphate kinase: Hlac_1845.

Reaction sequence 4:
Step 1: ADP => dADP. dADP + Thioredoxin disulfide + H2O <=> Thioredoxin + ADP (R02017, EC 1.17.4.1). Catalysed by ribonucleoside-diphosphate reductase alpha chain: Hlac_2375, Hlac_2944; ribonucleoside-diphosphate reductase beta chain: Hlac_2945.
Step 2: dADP => dATP. ATP + dADP <=> ADP + dATP (R01137, EC 2.7.4.6). Catalysed by nucleoside-diphosphate kinase: Hlac_1845.
Step 3: New starting compound: GDP => dGDP. dGDP + Thioredoxin disulfide + H2O <=> GDP + Thioredoxin (R02019, EC 1.17.4.1). Catalysed by ribonucleoside-diphosphate reductase alpha chain: Hlac_2375, Hlac_2944; ribonucleoside-diphosphate reductase beta chain: Hlac_2945.
Step 4: dGDP => dGTP. ATP + dGDP <=> ADP + dGTP (R01857, EC 2.7.4.6). Catalysed by nucleoside-diphosphate kinase: Hlac_1845.
Step 5: New starting compound: CDP => dCDP. dCDP + Thioredoxin disulfide + H2O <=> Thioredoxin + CDP (R02024, EC 1.17.4.1). Catalysed by ribonucleoside-diphosphate reductase alpha chain: Hlac_2375, Hlac_2944; ribonucleoside-diphosphate reductase beta chain: Hlac_2945.
Step 6: dCDP <=> dCTP. ATP + dCDP <=> ADP + dCTP (R02326, EC 2.7.4.6). Catalysed by nucleoside-diphosphate kinase: Hlac_1845.
Step 7: New starting compound: UDP => dUDP. Reaction R02018 (Hlac_2375, Hlac_2944, Hlac_2945), as in step 1 of reaction sequence 2.
Step 8: dUDP <=> dUTP. Reaction R02331 (Hlac_1845), as in step 2 of reaction sequence 2.

Reaction sequence 5 (genes listed for only part of it):
Step 1: Uracil <=> 5,6-Dihydrouracil. Reaction R00978 or R00977. No gene is listed for this step.
Step 2: 5,6-Dihydrouracil <=> 3-Ureidopropionate. 5,6-Dihydrouracil + H2O <=> 3-Ureidopropionate (R02269, EC 3.5.2.2). Catalysed by dihydropyrimidinase: Hlac_3269, Hlac_1099.
Step 3: 3-Ureidopropionate => beta-Alanine. 3-Ureidopropionate + H2O <=> beta-Alanine + CO2 + Ammonia (R00905, EC 3.5.1.6). Catalysed by beta-ureidopropionase / N-carbamoyl-L-amino-acid hydrolase: Hlac_1507, Hlac_3270.
Step 4: New starting compound: Thymine <=> (R)-5,6-Dihydrothymine. Reaction R01415 or R11026. No gene is listed for this step.
Step 5: (R)-5,6-Dihydrothymine <=> (R)-3-Ureidoisobutyrate. (R)-5,6-Dihydrothymine + H2O <=> (R)-3-Ureidoisobutyrate (R03055, EC 3.5.2.2). Catalysed by dihydropyrimidinase: Hlac_3269, Hlac_1099.
Step 6: (R)-3-Ureidoisobutyrate => (R)-3-Amino-2-methylpropanoate. (R)-3-Ureidoisobutyrate + H2O <=> (R)-3-Amino-2-methylpropanoate + CO2 + Ammonia (R04666, EC 3.5.1.6). Catalysed by beta-ureidopropionase / N-carbamoyl-L-amino-acid hydrolase: Hlac_1507, Hlac_3270.

Further reactions:
* Uracil => UMP. UMP + Diphosphate <=> Uracil + 5-Phospho-alpha-D-ribose 1-diphosphate (R00966, EC 2.4.2.9). Catalysed by uracil phosphoribosyltransferase: Hlac_2717.
* UMP => Uridine. UMP + H2O <=> Uridine + Orthophosphate (R00963, EC 3.1.3.5). Catalysed by 5'/3'-nucleotidase: Hlac_1292, Hlac_2324.
* Uridine => UMP. ATP + Uridine <=> ADP + UMP (R00964, EC 2.7.1.48). Catalysed by uridine kinase: Hlac_1557.
* Uridine => UMP. UTP + Uridine <=> UDP + UMP (R00967). Catalysed by uridine kinase: Hlac_1557.
* Uridine => UMP. GTP + Uridine <=> GDP + UMP (R00968, EC 2.7.1.48). Catalysed by uridine kinase: Hlac_1557.
* Uridine => UMP. ITP + Uridine <=> IDP + UMP (R00970). Catalysed by uridine kinase: Hlac_1557.
* Uridine <=> Uracil. Uridine + Orthophosphate <=> Uracil + alpha-D-Ribose 1-phosphate (R01876, EC 2.4.2.3). Catalysed by uridine phosphorylase: Hlac_0938.
* Uridine => UMP. dGTP + Uridine <=> dGDP + UMP (R01880). Catalysed by uridine kinase: Hlac_1557.
* Uridine => UMP. dTTP + Uridine <=> dTDP + UMP (R02097). Catalysed by uridine kinase: Hlac_1557.
* Uridine => UMP. dCTP + Uridine <=> dCDP + UMP (R02327). Catalysed by uridine kinase: Hlac_1557.
* Uridine => UMP. dUTP + Uridine <=> dUDP + UMP (R02332). Catalysed by uridine kinase: Hlac_1557.
* dUMP => dUDP. ATP + dUMP <=> ADP + dUDP (R02098, EC 2.7.4.9). Catalysed by dTMP kinase: Hlac_1888.
* dUMP => Deoxyuridine. dUMP + H2O <=> Deoxyuridine + Orthophosphate (R02102, EC 3.1.3.5). Catalysed by 5'/3'-nucleotidase: Hlac_1292, Hlac_2324.
* Deoxyuridine => dUMP. ATP + Deoxyuridine <=> ADP + dUMP (R02099, EC 2.7.1.21). Catalysed by thymidine kinase: Hlac_1567.
* Deoxyuridine <=> Uracil. Deoxyuridine + Orthophosphate <=> Uracil + 2-Deoxy-D-ribose 1-phosphate (R02484, EC 2.4.2.3). Catalysed by uridine phosphorylase: Hlac_0938.
* dTMP => Thymidine. dTMP + H2O <=> Thymidine + Orthophosphate (R01569, EC 3.1.3.5). Catalysed by 5'/3'-nucleotidase: Hlac_1292, Hlac_2324.
* Thymidine => dTMP. ATP + Thymidine <=> ADP + dTMP (R01567, EC 2.7.1.21). Catalysed by thymidine kinase: Hlac_1567.
* Cytidine => CMP. ATP + Cytidine <=> ADP + CMP (R00513, EC 2.7.1.48). Catalysed by uridine kinase: Hlac_1557.
* CMP => Cytidine. CMP + H2O <=> Cytidine + Orthophosphate (R00511, EC 3.1.3.5). Catalysed by 5'/3'-nucleotidase: Hlac_1292, Hlac_2324.
* Cytidine => CMP. UTP + Cytidine <=> UDP + CMP (R00516). Catalysed by uridine kinase: Hlac_1557.
* CMP <=> CDP. ATP + CMP <=> ADP + CDP (R00512, EC 2.7.4.25). Catalysed by CMP/dCMP kinase: Hlac_1254, Hlac_1813.
* dCMP => Deoxycytidine. dCMP + H2O <=> Deoxycytidine + Orthophosphate (R01664, EC 3.1.3.5). Catalysed by 5'/3'-nucleotidase: Hlac_1292, Hlac_2324.
* dCMP <=> dCDP. ATP + dCMP <=> ADP + dCDP (R01665, EC 2.7.4.25). Catalysed by CMP/dCMP kinase: Hlac_1254, Hlac_1813.
* 2'-Deoxy-5-hydroxymethylcytidine-5'-diphosphate => 2'-Deoxy-5-hydroxymethylcytidine-5'-triphosphate. 2'-Deoxy-5-hydroxymethylcytidine-5'-diphosphate + ATP <=> 2'-Deoxy-5-hydroxymethylcytidine-5'-triphosphate + ADP (R00139, EC 2.7.4.6). Catalysed by nucleoside-diphosphate kinase: Hlac_1845.
* Deoxycytidine => Deoxyuridine. Deoxycytidine + H2O <=> Deoxyuridine + Ammonia (R02485, EC 3.5.4.5). Catalysed by cytidine deaminase: Hlac_0939.
* dCTP => dUTP. dCTP + H2O <=> dUTP + Ammonia (R02325, EC 3.5.4.13). Catalysed by dCTP deaminase: Hlac_0445.
* Cytidine => CMP. GTP + Cytidine <=> GDP + CMP (R00517, EC 2.7.1.48). Catalysed by uridine kinase: Hlac_1557.
* Cytidine => CMP. dATP + Cytidine <=> dADP + CMP (R01548). Catalysed by uridine kinase: Hlac_1557.
* Cytidine => Uridine. Cytidine + H2O <=> Uridine + Ammonia (R01878, EC 3.5.4.5). Catalysed by cytidine deaminase: Hlac_0939.
* Cytidine => CMP. dGTP + Cytidine <=> dGDP + CMP (R02091). Catalysed by uridine kinase: Hlac_1557.
* Cytidine => CMP. dCTP + Cytidine <=> dCDP + CMP (R02371). Catalysed by uridine kinase: Hlac_1557.
* Cytidine => CMP. dUTP + Cytidine <=> dUDP + CMP (R02372). Catalysed by uridine kinase: Hlac_1557.
* 3'-UMP => Uridine. 3'-UMP + H2O <=> Uridine + Orthophosphate (R01877, EC 3.1.3.6). Catalysed by 5'/3'-nucleotidase: Hlac_1292, Hlac_2324.
* 3'-CMP => Cytidine. 3'-CMP + H2O <=> Cytidine + Orthophosphate (R02370, EC 3.1.3.6). Catalysed by 5'/3'-nucleotidase: Hlac_1292, Hlac_2324.

Compounds on the reference map, across all species:
UDP; DNA; RNA; CMP; CTP; L-Glutamine; UTP; Urea; beta-Alanine; UMP; Uracil; CDP; 5-Phospho-alpha-D-ribose 1-diphosphate; Carbamoyl phosphate; Thymine; Thymidine; 3-Oxopropanoate; dCMP; Orotate; Uridine; (S)-Dihydroorotate; dTDP; dTMP; dUMP; Cytosine; Malonate; 5,6-Dihydrouracil; N-Carbamoyl-L-aspartate; dCTP; dTTP; dUTP; Cytidine; Deoxyuridine; 2-Deoxy-D-ribose 1-phosphate; dCDP; Barbiturate; Deoxycytidine; 3',5'-Cyclic CMP; 3-Hydroxypropanoate; Orotidine 5'-phosphate; Pseudouridine 5'-phosphate; (R)-3-Amino-2-methylpropanoate; dUDP; 3'-UMP; Carbamate; Pseudouridine; Methylmalonate; 2',3'-Cyclic CMP; 2',3'-Cyclic UMP; 5-Methylcytosine; 3-Ureidopropionate; 5-Hydroxymethyldeoxycytidylate; 5-Methylbarbiturate; 3'-CMP; P1,P4-Bis(5'-uridyl) tetraphosphate; 2'-Deoxy-5-hydroxymethylcytidine-5'-diphosphate; 2'-Deoxy-5-hydroxymethylcytidine-5'-triphosphate; 3-Oxo-3-ureidopropanoate; (Z)-3-Ureidoacrylate peracid; (Z)-3-Peroxyaminoacrylate; Aminoacrylate; Ureidoacrylate; 3-Oxo-3-ureidoisobutyrate; (R)-5,6-Dihydrothymine; (R)-3-Ureidoisobutyrate; 3',5'-Cyclic UMP

This pathway is Pyrimidine metabolism - Halorubrum lacusprofundi.
KEGG pathway hla00240
Class: Metabolism > Nucleotide metabolism

Modules complete in this genome:
* De novo pyrimidine biosynthesis, glutamine (+ PRPP) => UMP (M00051)
* Pyrimidine ribonucleotide biosynthesis, UMP => UDP/UTP,CDP/CTP (M00052)
* Deoxyribonucleotide biosynthesis, ADP/GDP/CDP/UDP => dATP/dGTP/dCTP/dUTP (M00053)
* Pyrimidine deoxyribonucleotide biosynthesis, UDP => dTTP (M00938)
* Pentose bisphosphate pathway (nucleoside degradation), archaea, nucleoside/NMP => 3-PGA/glycerone phosphate (M00968)

Related pathways:
* Pentose phosphate pathway; Arginine biosynthesis; Alanine, aspartate and glutamate metabolism; Valine, leucine and isoleucine degradation; beta-Alanine metabolism
